MapMan bin: Cell cycle organisation > DNA replication > initiation > MCM8-9 auxiliary complex
Species: Sequoiadendron giganteum
Database: MapMan bin assignment (PLAZA 5.0)
Identifier: 13.2.2.2
Parent bin: Cell cycle organisation > DNA replication > initiation
Child terms with annotated genes: Cell cycle organisation > DNA replication > initiation > MCM8-9 auxiliary complex > component MCM8 (1); Cell cycle organisation > DNA replication > initiation > MCM8-9 auxiliary complex > component MCM9 (1)

Cell cycle organisation > DNA replication > initiation > MCM8-9 auxiliary complex > component MCM8 (1):
SEGI_37013

Cell cycle organisation > DNA replication > initiation > MCM8-9 auxiliary complex > component MCM9 (1):
SEGI_16098
